DUMP biosynthesis in [Bacillus] selenitireducens MLS10

Class: Pyrimidine metabolism. Proteins placed by automatic annotation (unreviewed entries).

Sub-pathway: dUMP from dCTP
Step 1 of 1: dCTP deaminase (dUMP-forming) (EC 3.5.4.30). Genes: dcd (Bsel_1011, D6Y0E1)
  dCTP + 2 H2O = dUMP + NH4(+) + diphosphate [RHEA:19205]
